Clusters of the STRING functional association network
Organism: Aeromicrobium erythreum

Mixed, incl. Surface-anchored repeat, actinobacteria, and Zinc ion transport: ALX04167.1 (Hypothetical protein); ALX04168.1 (ABC transporter ATP-binding protein); ALX04169.1 (ABC transporter ATP-binding protein); ALX04170.1 (Hypothetical protein); ALX04171.1 (ABC transporter substrate-binding protein); ALX04172.1 (Hypothetical protein); ALX04173.1 (Hypothetical protein); ALX04489.1 (Hypothetical protein); ALX04490.1 (Hypothetical protein); ALX04491.1 (Fur family transcriptional regulator); ALX04492.1 (ABC transporter); ALX04493.1 (ABC transporter); ALX04494.1 (Hypothetical protein); ALX04496.1 (Hypothetical protein)
Mixed, incl. Zinc ion transport, and Ferric-uptake regulator: ALX04489.1 (Hypothetical protein); ALX04490.1 (Hypothetical protein); ALX04491.1 (Fur family transcriptional regulator); ALX04492.1 (ABC transporter); ALX04493.1 (ABC transporter); ALX04494.1 (Hypothetical protein)
Surface-anchored repeat, actinobacteria, and Zinc ion transport: ALX04168.1 (ABC transporter ATP-binding protein); ALX04169.1 (ABC transporter ATP-binding protein); ALX04170.1 (Hypothetical protein); ALX04171.1 (ABC transporter substrate-binding protein); ALX04172.1 (Hypothetical protein)
Mixed, incl. NRAMP family, and Cytochrome P450, E-class, group I: ALX04027.1 (Hypothetical protein); ALX04028.1 (Hypothetical protein); ALX04029.1 (Natural resistance-associated macrophage protein); ALX04030.1 (Hypothetical protein); ALX04031.1 (Hypothetical protein)
Mixed, incl. HNH nucleases, and Negative regulation of biological process: ALX03264.1 (Fumarylacetoacetase); ALX03265.1 (Hypothetical protein); ALX03266.1 (Hypothetical protein); ALX03377.1 (Hypothetical protein); ALX03384.1 (Hypothetical protein); ALX03427.1 (Hypothetical protein); ALX03458.1 (Hypothetical protein); ALX03536.1 (Alkylhydroperoxidase); ALX03537.1 (Cytoplasmic protein); ALX03540.1 (Hypothetical protein); disA (DNA integrity scanning protein DisA); ALX03775.1 (Hypothetical protein); ALX03907.1 (Hypothetical protein); ALX03908.1 (Hypothetical protein); ALX03925.1 (Hypothetical protein); ALX03982.1 (Hypothetical protein); ALX04006.1 (Hypothetical protein); ALX04059.1 (Hypothetical protein); ALX04095.1 (Hypothetical protein); ALX04117.1 (Hypothetical protein); ALX04118.1 (Hypothetical protein); ALX04119.1 (Hypothetical protein); ALX04120.1 (Hypothetical protein); ALX04121.1 (Hypothetical protein); ALX04122.1 (Hypothetical protein); ALX04124.1 (Hypothetical protein); ALX04139.1 (Hypothetical protein); ALX04224.1 (Chorismate synthase); ALX04225.1 (Short-chain dehydrogenase); ALX04287.1 (Hypothetical protein); ALX04288.1 (ABC transporter); ALX04294.1 (Hypothetical protein); ALX04295.1 (Hypothetical protein); ALX04326.1 (Hypothetical protein); ALX04750.1 (Membrane protein); ALX04751.1 (Hypothetical protein); ALX04754.1 (Hypothetical protein); ALX04755.1 (Hypothetical protein); ALX04855.1 (Hypothetical protein); ALX04873.1 (Acetone carboxylase); ALX04910.1 (Hypothetical protein); ALX04949.1 (Hypothetical protein); ALX04974.1 (Hypothetical protein); ALX05031.1 (Hypothetical protein); ALX05510.1 (Hypothetical protein); ALX05774.1 (Hypothetical protein); ALX05798.1 (Hypothetical protein); ALX05799.1 (Hypothetical protein); ALX05928.1 (ATPase); ALX05929.1 (Hypothetical protein); ALX05930.1 (Hypothetical protein); ALX06186.1 (Hypothetical protein); ALX06214.1 (Hypothetical protein); ALX06281.1 (Hypothetical protein)
Mixed, incl. HNH nucleases, and Protein of unknown function DUF881: ALX03377.1 (Hypothetical protein); ALX03427.1 (Hypothetical protein); disA (DNA integrity scanning protein DisA); ALX03775.1 (Hypothetical protein); ALX03925.1 (Hypothetical protein); ALX03982.1 (Hypothetical protein); ALX04006.1 (Hypothetical protein); ALX04059.1 (Hypothetical protein); ALX04117.1 (Hypothetical protein); ALX04118.1 (Hypothetical protein); ALX04119.1 (Hypothetical protein); ALX04120.1 (Hypothetical protein); ALX04121.1 (Hypothetical protein); ALX04122.1 (Hypothetical protein); ALX04124.1 (Hypothetical protein); ALX04139.1 (Hypothetical protein); ALX04224.1 (Chorismate synthase); ALX04225.1 (Short-chain dehydrogenase); ALX04294.1 (Hypothetical protein); ALX04295.1 (Hypothetical protein); ALX04750.1 (Membrane protein); ALX04751.1 (Hypothetical protein); ALX04754.1 (Hypothetical protein); ALX04755.1 (Hypothetical protein); ALX04855.1 (Hypothetical protein); ALX04873.1 (Acetone carboxylase); ALX04949.1 (Hypothetical protein); ALX05031.1 (Hypothetical protein); ALX05798.1 (Hypothetical protein); ALX05799.1 (Hypothetical protein); ALX05928.1 (ATPase); ALX05929.1 (Hypothetical protein); ALX05930.1 (Hypothetical protein); ALX06186.1 (Hypothetical protein); ALX06214.1 (Hypothetical protein); ALX06281.1 (Hypothetical protein)
Mixed, incl. HNH nucleases, and Negative regulation of biological process: ALX03377.1 (Hypothetical protein); ALX03427.1 (Hypothetical protein); ALX03775.1 (Hypothetical protein); ALX03925.1 (Hypothetical protein); ALX03982.1 (Hypothetical protein); ALX04006.1 (Hypothetical protein); ALX04059.1 (Hypothetical protein); ALX04117.1 (Hypothetical protein); ALX04118.1 (Hypothetical protein); ALX04119.1 (Hypothetical protein); ALX04120.1 (Hypothetical protein); ALX04121.1 (Hypothetical protein); ALX04122.1 (Hypothetical protein); ALX04124.1 (Hypothetical protein); ALX04139.1 (Hypothetical protein); ALX04224.1 (Chorismate synthase); ALX04225.1 (Short-chain dehydrogenase); ALX04294.1 (Hypothetical protein); ALX04295.1 (Hypothetical protein); ALX04855.1 (Hypothetical protein); ALX04873.1 (Acetone carboxylase); ALX04949.1 (Hypothetical protein); ALX05031.1 (Hypothetical protein); ALX05798.1 (Hypothetical protein); ALX05799.1 (Hypothetical protein); ALX06214.1 (Hypothetical protein); ALX06281.1 (Hypothetical protein)
HNH nucleases, and Short chain dehydrogenase: ALX03377.1 (Hypothetical protein); ALX03427.1 (Hypothetical protein); ALX03775.1 (Hypothetical protein); ALX03982.1 (Hypothetical protein); ALX04006.1 (Hypothetical protein); ALX04059.1 (Hypothetical protein); ALX04224.1 (Chorismate synthase); ALX04225.1 (Short-chain dehydrogenase); ALX04855.1 (Hypothetical protein); ALX04949.1 (Hypothetical protein); ALX05798.1 (Hypothetical protein); ALX06214.1 (Hypothetical protein); ALX06281.1 (Hypothetical protein)
HNH nucleases, and DNA-binding transcription repressor activity: ALX03377.1 (Hypothetical protein); ALX03775.1 (Hypothetical protein); ALX03982.1 (Hypothetical protein); ALX04006.1 (Hypothetical protein); ALX04059.1 (Hypothetical protein); ALX04949.1 (Hypothetical protein); ALX05798.1 (Hypothetical protein); ALX06214.1 (Hypothetical protein)
Mixed, incl. LysM domain, and Helix-turn-helix domain: ALX03925.1 (Hypothetical protein); ALX04117.1 (Hypothetical protein); ALX04118.1 (Hypothetical protein); ALX04119.1 (Hypothetical protein); ALX04120.1 (Hypothetical protein); ALX04121.1 (Hypothetical protein); ALX04122.1 (Hypothetical protein); ALX04139.1 (Hypothetical protein); ALX04873.1 (Acetone carboxylase); ALX05031.1 (Hypothetical protein)
Mixed, incl. Helix-turn-helix domain, and Regulation of cell division: ALX04120.1 (Hypothetical protein); ALX04121.1 (Hypothetical protein); ALX04122.1 (Hypothetical protein); ALX04139.1 (Hypothetical protein); ALX05031.1 (Hypothetical protein)
Mixed, incl. Chaperone, and Reactive oxygen species metabolic process: ALX03287.1 (Thioredoxin reductase); dnaK (Molecular chaperone DnaK); grpE (Hypothetical protein); dnaJ (Molecular chaperone DnaJ); ALX03381.1 (MerR family transcriptional regulator); clpB (ATPase AAA); groL (Molecular chaperone GroEL); groS (Molecular chaperone GroES); groL-2 (Molecular chaperone GroEL); ALX03734.1 (NDP-hexose 4-ketoreductase); ALX03910.1 (Catalase); ALX04270.1 (Glutaredoxin); ALX04655.1 (Thioredoxin); ALX04748.1 (Superoxide dismutase); ALX05024.1 (Methionine sulfoxide reductase); dnaJ-2 (Molecular chaperone DnaJ); hrcA (HrcA family transcriptional regulator); katG (Hydroperoxidase); ALX05352.1 (Fur family transcriptional regulator); clpX (ATP-dependent protease); clpP (Clp protease); clpP-2 (Clp protease ClpP); msrA (Methionine sulfoxide reductase A); ALX05537.1 (Heat-shock protein Hsp20); ALX06309.1 (Thioredoxin reductase); ALX06310.1 (Thioredoxin)
Mixed, incl. Protein of unknown function DUF881, and RuvA domain 2-like: disA (DNA integrity scanning protein DisA); ALX04750.1 (Membrane protein); ALX04751.1 (Hypothetical protein); ALX04754.1 (Hypothetical protein); ALX04755.1 (Hypothetical protein); ALX06186.1 (Hypothetical protein)
Mostly uncharacterized, incl. Carbohydrate-binding-like fold, and dephospho-CoA kinase activity: ALX03264.1 (Fumarylacetoacetase); ALX03265.1 (Hypothetical protein); ALX03266.1 (Hypothetical protein); ALX03384.1 (Hypothetical protein); ALX03458.1 (Hypothetical protein); ALX03536.1 (Alkylhydroperoxidase); ALX03537.1 (Cytoplasmic protein); ALX03540.1 (Hypothetical protein); ALX03907.1 (Hypothetical protein); ALX03908.1 (Hypothetical protein); ALX04095.1 (Hypothetical protein); ALX04287.1 (Hypothetical protein); ALX04288.1 (ABC transporter); ALX04326.1 (Hypothetical protein); ALX04910.1 (Hypothetical protein); ALX04974.1 (Hypothetical protein); ALX05510.1 (Hypothetical protein); ALX05774.1 (Hypothetical protein)
Mixed, incl. Carbohydrate-binding-like fold, and Peptidase M14, carboxypeptidase A: ALX03264.1 (Fumarylacetoacetase); ALX03265.1 (Hypothetical protein); ALX03266.1 (Hypothetical protein); ALX03384.1 (Hypothetical protein); ALX03540.1 (Hypothetical protein); ALX03907.1 (Hypothetical protein); ALX03908.1 (Hypothetical protein); ALX04095.1 (Hypothetical protein); ALX04326.1 (Hypothetical protein); ALX04910.1 (Hypothetical protein); ALX04974.1 (Hypothetical protein); ALX05774.1 (Hypothetical protein)
Unfolded protein binding, and Clp protease: dnaK (Molecular chaperone DnaK); grpE (Hypothetical protein); dnaJ (Molecular chaperone DnaJ); ALX03381.1 (MerR family transcriptional regulator); clpB (ATPase AAA); groL (Molecular chaperone GroEL); groS (Molecular chaperone GroES); groL-2 (Molecular chaperone GroEL); dnaJ-2 (Molecular chaperone DnaJ); hrcA (HrcA family transcriptional regulator); clpX (ATP-dependent protease); clpP (Clp protease); clpP-2 (Clp protease ClpP)
Mixed, incl. Collagen binding, and Porin activity: ALX03384.1 (Hypothetical protein); ALX03540.1 (Hypothetical protein); ALX04095.1 (Hypothetical protein); ALX04326.1 (Hypothetical protein); ALX04974.1 (Hypothetical protein)
Stress response: dnaK (Molecular chaperone DnaK); grpE (Hypothetical protein); dnaJ (Molecular chaperone DnaJ); ALX03381.1 (MerR family transcriptional regulator); dnaJ-2 (Molecular chaperone DnaJ); hrcA (HrcA family transcriptional regulator)
Mixed, incl. Siderophore metabolic process, and Cellular response to pH: ALX03404.1 (AMP-dependent synthetase); ALX03405.1 (Hypothetical protein); ALX03407.1 (Hypothetical protein); ALX04222.1 (Hypothetical protein); ALX04223.1 (Hypothetical protein); ALX05901.1 (Hypothetical protein); ALX05902.1 (Hypothetical protein); ALX05903.1 (Hypothetical protein); ALX05904.1 (Hypothetical protein); ALX05905.1 (Hypothetical protein); ALX05906.1 (Hypothetical protein); ALX06217.1 (MerR family transcriptional regulator); ALX06218.1 (Hypothetical protein)
Siderophore biosynthesis protein domain, and Siderophore metabolic process: ALX05901.1 (Hypothetical protein); ALX05902.1 (Hypothetical protein); ALX05903.1 (Hypothetical protein); ALX05904.1 (Hypothetical protein); ALX05905.1 (Hypothetical protein)
Mixed, incl. Acetyltransferase (GNAT) domain, and Acetyltransferase (GNAT) domain: ALX03404.1 (AMP-dependent synthetase); ALX03405.1 (Hypothetical protein); ALX03407.1 (Hypothetical protein); ALX04222.1 (Hypothetical protein); ALX04223.1 (Hypothetical protein)
Mixed, incl. DinB/YfiT-like putative metalloenzymes, and Mycothiol metabolic process: ALX03251.1 (Glyoxalase); ALX03365.1 (Hypothetical protein); ALX03366.1 (Hypothetical protein); ALX03367.1 (Hypothetical protein); ALX03368.1 (Hypothetical protein); ALX03369.1 (Aldo/keto reductase); ALX03370.1 (Magnesium chelatase); ALX03371.1 (Hypothetical protein); ALX03535.1 (Mini-circle protein); ALX03863.1 (Hypothetical protein); ALX03974.1 (MarR family transcriptional regulator); ALX03975.1 (Polyisoprenoid-binding protein); ALX04001.1 (DSBA oxidoreductase); ALX04012.1 (Hypothetical protein); ALX04153.1 (Hypothetical protein); ALX04336.1 (Dehydrogenase); ALX04337.1 (Hypothetical protein); ALX04338.1 (Phosphatidylinositol kinase); ALX04339.1 (Hypothetical protein); mshC (L-cysteine:1D-myo-inositol 2-amino-2-deoxy-alpha-D-glucopyranoside lig); ALX04912.1 (Hypothetical protein); ALX04913.1 (Zn-dependent hydrolase); ALX04914.1 (Hypothetical protein); ALX05476.1 (Hypothetical protein); mshB (1D-myo-inositol 2-acetamido-2-deoxy-alpha-D-glucopyranoside deacetylas); ALX05478.1 (Peptidase S9); ALX05488.1 (Hypothetical protein); ALX05525.1 (Hypothetical protein); mca (GlcNAc-PI de-N-acetylase); ALX05527.1 (Hypothetical protein); greA (Transcription elongation factor GreA); mshD (Hypothetical protein)
Mixed, incl. DinB/YfiT-like putative metalloenzymes, and Mycothiol metabolic process: ALX03251.1 (Glyoxalase); ALX03365.1 (Hypothetical protein); ALX03366.1 (Hypothetical protein); ALX03367.1 (Hypothetical protein); ALX03368.1 (Hypothetical protein); ALX03369.1 (Aldo/keto reductase); ALX03370.1 (Magnesium chelatase); ALX03371.1 (Hypothetical protein); ALX03535.1 (Mini-circle protein); ALX03863.1 (Hypothetical protein); ALX03974.1 (MarR family transcriptional regulator); ALX03975.1 (Polyisoprenoid-binding protein); ALX04001.1 (DSBA oxidoreductase); ALX04012.1 (Hypothetical protein); ALX04153.1 (Hypothetical protein); ALX04336.1 (Dehydrogenase); ALX04337.1 (Hypothetical protein); ALX04338.1 (Phosphatidylinositol kinase); ALX04339.1 (Hypothetical protein); mshC (L-cysteine:1D-myo-inositol 2-amino-2-deoxy-alpha-D-glucopyranoside lig); ALX05476.1 (Hypothetical protein); mshB (1D-myo-inositol 2-acetamido-2-deoxy-alpha-D-glucopyranoside deacetylas); ALX05478.1 (Peptidase S9); ALX05488.1 (Hypothetical protein); mca (GlcNAc-PI de-N-acetylase); mshD (Hypothetical protein)
Mixed, incl. Mycothiol metabolic process, and DinB/YfiT-like putative metalloenzymes: ALX03251.1 (Glyoxalase); ALX03535.1 (Mini-circle protein); ALX03863.1 (Hypothetical protein); ALX04001.1 (DSBA oxidoreductase); ALX04012.1 (Hypothetical protein); ALX04153.1 (Hypothetical protein); ALX04336.1 (Dehydrogenase); ALX04337.1 (Hypothetical protein); ALX04338.1 (Phosphatidylinositol kinase); ALX04339.1 (Hypothetical protein); mshC (L-cysteine:1D-myo-inositol 2-amino-2-deoxy-alpha-D-glucopyranoside lig); ALX05476.1 (Hypothetical protein); mshB (1D-myo-inositol 2-acetamido-2-deoxy-alpha-D-glucopyranoside deacetylas); ALX05478.1 (Peptidase S9); ALX05488.1 (Hypothetical protein); mca (GlcNAc-PI de-N-acetylase); mshD (Hypothetical protein)
Protein of unknown function DUF664, and Mycothiol metabolic process: ALX03251.1 (Glyoxalase); ALX03535.1 (Mini-circle protein); ALX03863.1 (Hypothetical protein); ALX04001.1 (DSBA oxidoreductase); ALX04012.1 (Hypothetical protein); ALX04153.1 (Hypothetical protein); mshC (L-cysteine:1D-myo-inositol 2-amino-2-deoxy-alpha-D-glucopyranoside lig); ALX05488.1 (Hypothetical protein); mca (GlcNAc-PI de-N-acetylase); mshD (Hypothetical protein)
Mycothiol metabolic process, and DSBA-like thioredoxin domain: ALX03863.1 (Hypothetical protein); ALX04001.1 (DSBA oxidoreductase); mshC (L-cysteine:1D-myo-inositol 2-amino-2-deoxy-alpha-D-glucopyranoside lig); mca (GlcNAc-PI de-N-acetylase); mshD (Hypothetical protein)
Mixed, incl. RNA polymerase sigma factor 54 interaction domain, and Von Willebrand factor, type A: ALX03367.1 (Hypothetical protein); ALX03368.1 (Hypothetical protein); ALX03369.1 (Aldo/keto reductase); ALX03370.1 (Magnesium chelatase); ALX03371.1 (Hypothetical protein)
Mostly uncharacterized, incl. Homeobox-like domain superfamily, and Spermidine synthase activity: ALX03215.1 (Hypothetical protein); ALX03241.1 (Hypothetical protein); ALX03242.1 (TetR family transcriptional regulator); ALX03247.1 (Hypothetical protein); ALX03402.1 (Hypothetical protein); ALX03403.1 (Inorganic polyphosphate kinase); ALX03460.1 (Hypothetical protein); ALX03500.1 (Hypothetical protein); ALX03501.1 (Multidrug transporter); ALX03628.1 (Hypothetical protein); ALX03670.1 (Hypothetical protein); ALX03671.1 (Hypothetical protein); ALX03681.1 (Hypothetical protein); ALX03722.1 (Hypothetical protein); ALX03859.1 (Hypothetical protein); ALX03957.1 (Hypothetical protein); ALX03958.1 (Hypothetical protein); ALX03959.1 (Hypothetical protein); ALX03992.1 (Hypothetical protein); ALX04008.1 (Hypothetical protein); ALX04009.1 (1,2-oxophytodienoate reductase); ALX04010.1 (Hypothetical protein); ALX04011.1 (Hypothetical protein); ALX04165.1 (Short-chain dehydrogenase); ALX04166.1 (Hypothetical protein); ALX04353.1 (DoxX); ALX04498.1 (Hypothetical protein); ALX04499.1 (Hypothetical protein); ALX04500.1 (Hypothetical protein); ALX04502.1 (4-hydroxybenzoyl-CoA thioesterase); ALX04503.1 (Hypothetical protein); ALX04886.1 (Hypothetical protein); ALX04916.1 (Amino acid permease); ALX04917.1 (Hypothetical protein); ALX05013.1 (Acetyltransferase); ALX05047.1 (Transcriptional regulator); ALX05185.1 (Spermidine synthase); ALX05512.1 (Glyoxalase); ALX05513.1 (Hypothetical protein); ALX06223.1 (Hypothetical protein); ALX06224.1 (Hypothetical protein); ALX06238.1 (Hypothetical protein); ALX06239.1 (Hypothetical protein); ALX06240.1 (Phenazine biosynthesis protein PhzF); ALX06241.1 (Hypothetical protein)
Mostly uncharacterized, incl. HTH domain AraC-type, conserved site, and Tetracyclin repressor-like, C-terminal domain superfamily: ALX03241.1 (Hypothetical protein); ALX03242.1 (TetR family transcriptional regulator); ALX03247.1 (Hypothetical protein); ALX03402.1 (Hypothetical protein); ALX03403.1 (Inorganic polyphosphate kinase); ALX03460.1 (Hypothetical protein); ALX03628.1 (Hypothetical protein); ALX03681.1 (Hypothetical protein); ALX03722.1 (Hypothetical protein); ALX03859.1 (Hypothetical protein); ALX03957.1 (Hypothetical protein); ALX03958.1 (Hypothetical protein); ALX03959.1 (Hypothetical protein); ALX04008.1 (Hypothetical protein); ALX04009.1 (1,2-oxophytodienoate reductase); ALX04010.1 (Hypothetical protein); ALX04011.1 (Hypothetical protein); ALX04165.1 (Short-chain dehydrogenase); ALX04166.1 (Hypothetical protein); ALX05013.1 (Acetyltransferase); ALX05047.1 (Transcriptional regulator); ALX06223.1 (Hypothetical protein); ALX06224.1 (Hypothetical protein); ALX06238.1 (Hypothetical protein); ALX06239.1 (Hypothetical protein); ALX06240.1 (Phenazine biosynthesis protein PhzF); ALX06241.1 (Hypothetical protein)
Mostly uncharacterized, incl. HTH domain AraC-type, conserved site, and NAD-dependent epimerase/dehydratase: ALX03241.1 (Hypothetical protein); ALX03242.1 (TetR family transcriptional regulator); ALX03247.1 (Hypothetical protein); ALX03402.1 (Hypothetical protein); ALX03403.1 (Inorganic polyphosphate kinase); ALX03460.1 (Hypothetical protein); ALX03628.1 (Hypothetical protein); ALX03859.1 (Hypothetical protein); ALX03957.1 (Hypothetical protein); ALX03958.1 (Hypothetical protein); ALX03959.1 (Hypothetical protein); ALX04165.1 (Short-chain dehydrogenase); ALX04166.1 (Hypothetical protein); ALX05013.1 (Acetyltransferase); ALX05047.1 (Transcriptional regulator); ALX06223.1 (Hypothetical protein); ALX06224.1 (Hypothetical protein); ALX06238.1 (Hypothetical protein); ALX06239.1 (Hypothetical protein); ALX06240.1 (Phenazine biosynthesis protein PhzF); ALX06241.1 (Hypothetical protein)
Mixed, incl. HTH domain AraC-type, conserved site, and NADP biosynthetic process: ALX03241.1 (Hypothetical protein); ALX03242.1 (TetR family transcriptional regulator); ALX03402.1 (Hypothetical protein); ALX03403.1 (Inorganic polyphosphate kinase); ALX03460.1 (Hypothetical protein); ALX05047.1 (Transcriptional regulator); ALX06223.1 (Hypothetical protein); ALX06224.1 (Hypothetical protein); ALX06238.1 (Hypothetical protein); ALX06239.1 (Hypothetical protein); ALX06240.1 (Phenazine biosynthesis protein PhzF); ALX06241.1 (Hypothetical protein)
Mixed, incl. HTH domain AraC-type, conserved site, and NADP biosynthetic process: ALX03402.1 (Hypothetical protein); ALX03403.1 (Inorganic polyphosphate kinase); ALX03460.1 (Hypothetical protein); ALX05047.1 (Transcriptional regulator); ALX06223.1 (Hypothetical protein); ALX06224.1 (Hypothetical protein)
Mixed, incl. NUDIX hydrolase, and Side of membrane: ALX03247.1 (Hypothetical protein); ALX03628.1 (Hypothetical protein); ALX03859.1 (Hypothetical protein); ALX04165.1 (Short-chain dehydrogenase); ALX04166.1 (Hypothetical protein); ALX05013.1 (Acetyltransferase)
Mixed, incl. Response to organonitrogen compound, and Tetracycline repressor TetR, C-terminal: ALX03681.1 (Hypothetical protein); ALX03722.1 (Hypothetical protein); ALX04008.1 (Hypothetical protein); ALX04009.1 (1,2-oxophytodienoate reductase); ALX04010.1 (Hypothetical protein); ALX04011.1 (Hypothetical protein)
Mixed, incl. Spermidine synthase activity, and Bacterial PH domain: ALX03215.1 (Hypothetical protein); ALX03500.1 (Hypothetical protein); ALX03501.1 (Multidrug transporter); ALX03670.1 (Hypothetical protein); ALX03671.1 (Hypothetical protein); ALX03992.1 (Hypothetical protein); ALX04353.1 (DoxX); ALX04498.1 (Hypothetical protein); ALX04499.1 (Hypothetical protein); ALX04500.1 (Hypothetical protein); ALX04502.1 (4-hydroxybenzoyl-CoA thioesterase); ALX04503.1 (Hypothetical protein); ALX04886.1 (Hypothetical protein); ALX04916.1 (Amino acid permease); ALX04917.1 (Hypothetical protein); ALX05185.1 (Spermidine synthase); ALX05512.1 (Glyoxalase); ALX05513.1 (Hypothetical protein)
Mixed, incl. Bacterial PH domain, and Helix_turn_helix multiple antibiotic resistance protein: ALX03500.1 (Hypothetical protein); ALX03501.1 (Multidrug transporter); ALX03670.1 (Hypothetical protein); ALX03671.1 (Hypothetical protein); ALX03992.1 (Hypothetical protein); ALX04498.1 (Hypothetical protein); ALX04499.1 (Hypothetical protein); ALX04500.1 (Hypothetical protein); ALX04502.1 (4-hydroxybenzoyl-CoA thioesterase); ALX04503.1 (Hypothetical protein); ALX04916.1 (Amino acid permease); ALX04917.1 (Hypothetical protein)
Mixed, incl. ubiE/COQ5 methyltransferase family, and Monocarboxylic acid transmembrane transporter activity: ALX03500.1 (Hypothetical protein); ALX03501.1 (Multidrug transporter); ALX03670.1 (Hypothetical protein); ALX03671.1 (Hypothetical protein); ALX03992.1 (Hypothetical protein); ALX04916.1 (Amino acid permease); ALX04917.1 (Hypothetical protein)
Bacterial PH domain, and Protein modification by small protein conjugation: ALX04498.1 (Hypothetical protein); ALX04499.1 (Hypothetical protein); ALX04500.1 (Hypothetical protein); ALX04502.1 (4-hydroxybenzoyl-CoA thioesterase); ALX04503.1 (Hypothetical protein)
Mixed, incl. Spermidine synthase activity, and Bacteriocin-protection, YdeI or OmpD-Associated: ALX03215.1 (Hypothetical protein); ALX04353.1 (DoxX); ALX04886.1 (Hypothetical protein); ALX05185.1 (Spermidine synthase); ALX05512.1 (Glyoxalase); ALX05513.1 (Hypothetical protein)
Mostly uncharacterized, incl. RibD C-terminal domain, and S4 RNA-binding domain: ALX03572.1 (Hypothetical protein); ALX03810.1 (Hypothetical protein); ALX03811.1 (Polyketide cyclase); ALX03812.1 (ArsR family transcriptional regulator); ALX03813.1 (Alpha/beta hydrolase); ALX03814.1 (MerR family transcriptional regulator); ALX04626.1 (3-demethylubiquinone-9 3-methyltransferase); ALX04629.1 (Hypothetical protein); ALX04630.1 (Calcium-binding protein); ALX04631.1 (Deaminase/reductase); ALX04740.1 (tRNA synthetase RNA-binding protein); ALX04741.1 (RNA-binding protein S4); ALX04742.1 (Spermidine synthase); ALX05043.1 (Hypothetical protein); ALX05180.1 (Glyoxalase); ALX05181.1 (Hypothetical protein); ALX05206.1 (Hypothetical protein); ALX05562.1 (Appr-1-p processing protein); ALX05563.1 (Hypothetical protein); ALX06155.1 (Deaminase); ALX06156.1 (AraC family transcriptional regulator); ALX06157.1 (Hypothetical protein)
